# Ubiquinone and other terpenoid-quinone biosynthesis - Flavihumibacter rivuli
KEGG pathway flv00130
Organism: Flavihumibacter rivuli (Prokaryotes > Bacteria > Bacteroidota > Flavihumibacter)
The steps and any description are KEGG's general ones. This genome's genes are matched to them by orthology.
Class: Metabolism > Metabolism of cofactors and vitamins

Ubiquinone (UQ), also called coenzyme Q, and plastoquinone (PQ) are electron carriers in oxidative phosphorylation and photosynthesis, respectively. The quinoid nucleus of ubiquinone is derived from the shikimate pathway; 4-hydroxybenzoate is directly formed from chorismate in bacteria, while it can be formed from either chorismate or tyrosine in yeast. The following biosynthesis of terpenoid moiety involves reactions of prenylation, decarboxylation, and three hydroxylations alternating with three methylations. The order of these reactions are somewhat different between bacteria and yeast. Phylloquinone (vitamin K1), menaquinone (vitamin K2), and tocopherol (vitamin E) are fat-soluble vitamins. Phylloquinone is a compound present in all photosynthetic plants serving as a cofactor for photosystem I-mediated electron transport. Menaquinone is an obligatory component of the electron-transfer pathway in bacteria.

## Menaquinone biosynthesis, futalosine pathway (module M00930, complete in this genome)
1) Chorismate => 3-[(1-Carboxyvinyl)oxy]benzoate. Chorismate <=> 3-[(1-Carboxyvinyl)oxy]benzoate + H2O (R10666, EC 4.2.1.151). Catalysed by chorismate dehydratase: KJS94_04285.
2) 3-[(1-Carboxyvinyl)oxy]benzoate => 6-Amino-6-deoxyfutalosine. S-Adenosyl-L-methionine + 3-[(1-Carboxyvinyl)oxy]benzoate + H2O <=> 6-Amino-6-deoxyfutalosine + L-Methionine + HCO3- (R10667, EC 2.5.1.120). Catalysed by aminodeoxyfutalosine synthase: mqnE (KJS94_06925).
3) 6-Amino-6-deoxyfutalosine => Futalosine. 6-Amino-6-deoxyfutalosine + H2O <=> Futalosine + Ammonia (R10695, EC 3.5.4.40). Catalysed by aminodeoxyfutalosine deaminase: KJS94_10625.
4) Futalosine => Dehypoxanthine futalosine. Futalosine + H2O <=> Dehypoxanthine futalosine + Hypoxanthine (R08587, EC 3.2.2.26). Catalysed by futalosine hydrolase: mqnB (KJS94_00915).
5) Dehypoxanthine futalosine => Cyclic dehypoxanthine futalosine. Dehypoxanthine futalosine + S-Adenosyl-L-methionine <=> Cyclic dehypoxanthine futalosine + 5'-Deoxyadenosine + L-Methionine (R08588, EC 1.21.98.1). Catalysed by cyclic dehypoxanthinyl futalosine synthase: mqnC (KJS94_13070).
6) Cyclic dehypoxanthine futalosine => 1,4-Dihydroxy-6-naphthoate. Cyclic dehypoxanthine futalosine <=> 1,4-Dihydroxy-6-naphthoate + Glycerone (R08589, EC 4.1.99.29). Catalysed by 5,8-dihydroxy-2-naphthoate synthase: KJS94_00910.

## Further reactions
* 1,4-Dihydroxy-2-naphthoyl-CoA => 1,4-Dihydroxy-2-naphthoate. 1,4-Dihydroxy-2-naphthoyl-CoA + H2O <=> 1,4-Dihydroxy-2-naphthoate + CoA (R07262, EC 3.1.2.28). Catalysed by 1,4-dihydroxy-2-naphthoyl-CoA hydrolase: KJS94_06820.
* 4-Hydroxybenzoate + all-trans-Polyprenyl diphosphate => 4-Hydroxy-3-polyprenylbenzoate. all-trans-Polyprenyl diphosphate + 4-Hydroxybenzoate <=> 4-Hydroxy-3-polyprenylbenzoate + Diphosphate (R05000, EC 2.5.1.39). Catalysed by 4-hydroxybenzoate polyprenyltransferase: ubiA (KJS94_03645).
* 2-Methoxy-6-all-trans-polyprenyl-1,4-benzoquinol => 5-Methoxy-2-methyl-3-(all-trans-polyprenyl)benzene-1,4-diol. S-Adenosyl-L-methionine + 2-Methoxy-6-all-trans-polyprenyl-1,4-benzoquinol <=> S-Adenosyl-L-homocysteine + 5-Methoxy-2-methyl-3-(all-trans-polyprenyl)benzene-1,4-diol (R09737, EC 2.1.1.201). Catalysed by demethylmenaquinone methyltransferase / 2-methoxy-6-polyprenyl-1,4-benzoquinol methylase: ubiE (KJS94_17750).
* Demethylmenaquinol => Menaquinol. Demethylmenaquinol + S-Adenosyl-L-methionine <=> Menaquinol + S-Adenosyl-L-homocysteine (R09736, EC 2.1.1.163). Catalysed by demethylmenaquinone methyltransferase / 2-methoxy-6-polyprenyl-1,4-benzoquinol methylase: ubiE.
* 4-Hydroxy-3-polyprenylbenzoate => 2-Polyprenylphenol. 2-Polyprenylphenol + CO2 <=> 4-Hydroxy-3-polyprenylbenzoate (R04985, EC 4.1.1.98). Catalysed by 4-hydroxy-3-polyprenylbenzoate decarboxylase: KJS94_05420; flavin prenyltransferase: KJS94_00835.
* 3-(4-Hydroxyphenyl)pyruvate => Homogentisate. 3-(4-Hydroxyphenyl)pyruvate + Oxygen <=> Homogentisate + CO2 (R02521, EC 1.13.11.27). Catalysed by 4-hydroxyphenylpyruvate dioxygenase: hppD (KJS94_06415).
* 2-Polyprenyl-6-methoxy-1,4-benzoquinone + S-Adenosyl-L-methionine <=> 2-Polyprenyl-3-methyl-6-methoxy-1,4-benzoquinone + S-Adenosyl-L-homocysteine (R08774). Catalysed by demethylmenaquinone methyltransferase / 2-methoxy-6-polyprenyl-1,4-benzoquinol methylase: ubiE.

## Compounds on the reference map, across all species
L-Tyrosine; 4-Hydroxybenzoate; p-Coumaroyl-CoA; Chorismate; Geranyl diphosphate; Geranylgeranyl diphosphate; Ubiquinol; Ubiquinone; trans-Cinnamate; Homogentisate; 4-Coumarate; Menaquinone; Isochorismate; 3-(4-Hydroxyphenyl)pyruvate; Phylloquinone; alpha-Tocopherol; gamma-Tocopherol; 2-Succinylbenzoate; 4-Hydroxybenzoyl-CoA; 2-Succinylbenzoyl-CoA; Phylloquinol; 1,4-Dihydroxy-2-naphthoate; (R)-3-(4-Hydroxyphenyl)lactate; 4-(beta-D-Glucosyloxy)benzoate; all-trans-Nonaprenyl diphosphate; Phytyl diphosphate; 2-Polyprenylphenol; (1R,6R)-6-Hydroxy-2-succinylcyclohexa-2,4-diene-1-carboxylate; Menaquinol; all-trans-Polyprenyl diphosphate; 4-Hydroxy-3-polyprenylbenzoate; Vitamin K1 epoxide; Spirodilactone; Geranylhydroquinone; 2-Phytyl-1,4-naphthoquinone; delta-Tocopherol; beta-Tocopherol; alpha-Tocotrienol; beta-Tocotrienol; gamma-Tocotrienol; delta-Tocotrienol; 1,4-Dihydroxy-2-naphthoyl-CoA; 2-Methyl-6-phytylquinol; 2,3-Dimethyl-5-phytylquinol; 2-Succinyl-5-enolpyruvyl-6-hydroxy-3-cyclohexene-1-carboxylate; Plastoquinol-9; Futalosine; Dehypoxanthine futalosine; Cyclic dehypoxanthine futalosine; 1,4-Dihydroxy-6-naphthoate; Shikonin; 2-Polyprenyl-6-hydroxyphenol; 2-Polyprenyl-6-methoxyphenol; 3,4-Dihydroxy-5-polyprenylbenzoate; 3-Methoxy-4-hydroxy-5-polyprenylbenzoate; 2-Polyprenyl-3-methyl-6-methoxy-1,4-benzoquinone; 2-Polyprenyl-3-methyl-5-hydroxy-6-methoxy-1,4-benzoquinone; 2-Methyl-6-solanyl-1,4-benzoquinol; Geranyl-hydroxybenzoate; 3''-Hydroxy-geranylhydroquinone; Deoxyshikonin; Dihydroechinofuran; Dihydroshikonofuran; Demethylmenaquinol; 2-Methoxy-6-all-trans-polyprenyl-1,4-benzoquinol; 5-Methoxy-2-methyl-3-(all-trans-polyprenyl)benzene-1,4-diol; 2,3-Epoxymenaquinone; 6-Geranylgeranyl-2-methylbenzene-1,4-diol; 6-Geranylgeranyl-2,3-dimethylbenzene-1,4-diol; 3-[(1-Carboxyvinyl)oxy]benzoate; 6-Amino-6-deoxyfutalosine; Demethylphylloquinol; 3-Demethylubiquinol; 2-Carboxy-1,4-naphthoquinone

## Modules complete in this genome
* Menaquinone biosynthesis, futalosine pathway (M00930)

## Related pathways
* Oxidative phosphorylation; Phenylalanine, tyrosine and tryptophan biosynthesis; Terpenoid backbone biosynthesis
